A KEGG organism pathway
Organism: Serratia fonticola GS2 (Prokaryotes > Bacteria > Enterobacteria > Serratia)
The steps and any description are KEGG's general ones. This genome's genes are matched to them by orthology.

[Genes]
* AV650_19600: flagellar hook-basal body protein FliE [K02408]
* AV650_19605: flagellar M-ring protein FliF [K02409]
* fliG (AV650_19610): flagellar motor switch protein G [K02410]
* fliH (AV650_19615): flagellar assembly protein H [K02411]
* fliI (AV650_19620): flagellar protein export ATPase FliI [K02412; EC 7.4.2.8]
* fliJ (AV650_19625): flagellar protein FliJ [K02413]
* AV650_19630: hypothetical protein [K02414]
* fliL (AV650_19635): flagellar basal body-associated protein FliL [K02415]
* fliM (AV650_19640): flagellar motor switch protein FliM [K02416]
* fliN (AV650_19645): flagellar motor switch protein FliN [K02417]
* AV650_19650: flagellar assembly protein FliO [K02418]
* fliP (AV650_19655): flagellar biosynthesis protein flip [K02419]
* fliQ (AV650_19660): flagellar biosynthetic protein FliQ [K02420]
* fliR (AV650_19665): flagellar biosynthetic protein FliR [K02421]
* AV650_19745: flagellar protein flhE [K03516]
* AV650_19750: flagellar biosynthesis protein FlhA [K02400]
* flhB (AV650_19755): flagellar biosynthetic protein FlhB [K02401]
* AV650_19725: flagellar biosynthesis protein FlgA [K02386]
* AV650_19720: flagellar biosynthesis protein FlgB [K02387]
* flgC (AV650_19715): flagellar basal-body rod protein FlgC [K02388]
* flgD (AV650_19710): flagellar basal body rod modification protein [K02389]
* flgE (AV650_19705): flagellar biosynthesis protein FlgE [K02390]
* flgG (AV650_19695): flagellar basal-body rod protein FlgG [K02392]
* AV650_19690: flagellar basal body L-ring protein [K02393]
* flgI (AV650_19685): flagellar biosynthesis protein FlgA [K02394]
* flgJ (AV650_19680): flagellar biosynthesis protein FlgJ [K02395]
* flgK (AV650_19675): flagellar biosynthesis protein FlgK [K02396]
* flgL (AV650_19670): flagellar biosynthesis protein FlgL [K02397]
* AV650_19575: flagellin [K02406]
* AV650_19580: flagellar hook protein FliD [K02407]
* fliS (AV650_19585): flagellar protein FliS [K02422]
* AV650_19590: flagellar biosynthesis protein FliT [K02423]
* AV650_19805: flagellar motor stator protein MotA [K02556]
* motB (AV650_19800): flagellar motor protein MotB [K02557]
* AV650_19730: flagellar biosynthesis anti-sigma factor FlgM [K02398]
* AV650_19735: flagellar biosynthesis protein FlgN [K02399]
* AV650_19555: cystine transporter subunit [K02424]
* AV650_19565: flagellar regulatory protein FliZ [K02425]
* AV650_26700: RNA polymerase subunit sigma [K03086]
* AV650_19815: transcriptional regulator [K02403]
* AV650_19810: transcriptional regulator [K02402]
* AV650_00255: RNA polymerase sigma-54 factor [K03092]
* AV650_27095: RNA polymerase sigma-54 factor [K03092]
* fliA (AV650_19570): flagellar biosynthesis sigma factor [K02405]

This pathway is Flagellar assembly - Serratia fonticola GS2.
KEGG pathway sfg02040
Class: Cellular Processes > Cell motility
